Pathway: Pyruvate metabolism - Jeotgalibaca dankookensis
KEGG pathway jda00620
Organism: Jeotgalibaca dankookensis (Prokaryotes > Bacteria > Bacilli > Jeotgalibaca)
Projected from a reference pathway through KEGG orthologs, so not all of it need apply to this organism.
Class: Metabolism > Carbohydrate metabolism

[Pyruvate oxidation, pyruvate => acetyl-CoA (module M00307, complete in this genome)]
1) Pyruvate + Thiamin diphosphate => 2-(alpha-Hydroxyethyl)thiamine diphosphate. Pyruvate + Thiamin diphosphate <=> 2-(alpha-Hydroxyethyl)thiamine diphosphate + CO2 (R00014, EC 1.2.4.1). Catalysed by pyruvate dehydrogenase E1 component subunit alpha: pdhA (BW727_100507); pyruvate dehydrogenase E1 component subunit beta: pdhB (BW727_100508).
2) 2-(alpha-Hydroxyethyl)thiamine diphosphate + Enzyme N6-(lipoyl)lysine <=> [Dihydrolipoyllysine-residue acetyltransferase] S-acetyldihydrolipoyllysine + Thiamin diphosphate (R03270, EC 1.2.4.1). Catalysed by pyruvate dehydrogenase E1 component subunit alpha: pdhA; pyruvate dehydrogenase E1 component subunit beta: pdhB.
3) [Dihydrolipoyllysine-residue acetyltransferase] S-acetyldihydrolipoyllysine <=> Acetyl-CoA + Enzyme N6-(dihydrolipoyl)lysine. Acetyl-CoA + Enzyme N6-(dihydrolipoyl)lysine <=> CoA + [Dihydrolipoyllysine-residue acetyltransferase] S-acetyldihydrolipoyllysine (R02569, EC 2.3.1.12). Catalysed by pyruvate dehydrogenase E2 component (dihydrolipoyllysine-residue acetyltransferase): pdhC_1 (BW727_100509).
* Alternative to steps 1-3: Pyruvate => Acetyl-CoA. Pyruvate + CoA + NAD+ <=> Acetyl-CoA + CO2 + NADH + H+ (R00209, EC 1.2.1.104). Catalysed by pyruvate dehydrogenase E1 component subunit alpha: pdhA; pyruvate dehydrogenase E1 component subunit beta: pdhB; dihydrolipoyl dehydrogenase: pdhD (BW727_100510), lpd (BW727_101906); pyruvate dehydrogenase E2 component (dihydrolipoyllysine-residue acetyltransferase): pdhC_1.
4) Enzyme N6-(dihydrolipoyl)lysine <=> Enzyme N6-(lipoyl)lysine. Enzyme N6-(dihydrolipoyl)lysine + NAD+ <=> Enzyme N6-(lipoyl)lysine + NADH + H+ (R07618, EC 1.8.1.4). Catalysed by dihydrolipoyl dehydrogenase: pdhD, lpd.

[Phosphate acetyltransferase-acetate kinase pathway, acetyl-CoA => acetate (module M00579, complete in this genome)]
1) Acetyl-CoA <=> Acetyl phosphate. Acetyl-CoA + Orthophosphate <=> CoA + Acetyl phosphate (R00230, EC 2.3.1.8). Catalysed by phosphate acetyltransferase: pta_1 (BW727_101283); putative phosphotransacetylase: pduL (BW727_100372).
2) Acetyl phosphate <=> Acetate. ATP + Acetate <=> ADP + Acetyl phosphate (R00315, EC 2.7.2.1). Catalysed by acetate kinase: ackA (BW727_100480).

[Further reactions]
* Pyruvate <=> Phosphoenolpyruvate. ATP + Pyruvate + Orthophosphate <=> AMP + Phosphoenolpyruvate + Diphosphate (R00206, EC 2.7.9.1). Catalysed by pyruvate, orthophosphate dikinase: ppdK (BW727_101000).
* Phosphoenolpyruvate => Pyruvate. ATP + Pyruvate <=> ADP + Phosphoenolpyruvate (R00200, EC 2.7.1.40). Catalysed by pyruvate kinase: pyk (BW727_100637).
* Pyruvate => Acetyl phosphate. Pyruvate + Orthophosphate + Oxygen <=> Acetyl phosphate + Hydrogen peroxide + CO2 (R00207, EC 1.2.3.3). Catalysed by pyruvate oxidase: pox5 (BW727_101040).
* Acetyl phosphate => Acetate. Acetyl phosphate + H2O <=> Acetate + Orthophosphate (R00317, EC 3.6.1.7). Catalysed by acylphosphatase: acyP (BW727_100611).
* Acetyl-CoA + Formate <=> Pyruvate. Acetyl-CoA + Formate <=> CoA + Pyruvate (R00212, EC 2.3.1.54). Catalysed by formate C-acetyltransferase: pflB (BW727_101939).
* Acetyl-CoA => Acetoacetyl-CoA. 2 Acetyl-CoA <=> CoA + Acetoacetyl-CoA (R00238, EC 2.3.1.9). Catalysed by acetyl-CoA C-acetyltransferase: thlA (BW727_101415).
* (S)-Malate <=> Pyruvate. (S)-Malate + NAD+ <=> Pyruvate + CO2 + NADH + H+ (R00214, EC 1.1.1.38). Catalysed by malate dehydrogenase (oxaloacetate-decarboxylating): BW727_101149.
* Pyruvate => Oxaloacetate. ATP + Pyruvate + HCO3- <=> ADP + Orthophosphate + Oxaloacetate (R00344, EC 6.4.1.1). Catalysed by pyruvate carboxylase: cfiB (BW727_101201).
* Acetyl-CoA => Malonyl-CoA. ATP + Acetyl-CoA + HCO3- <=> ADP + Orthophosphate + Malonyl-CoA (R00742, EC 6.4.1.2). Catalysed by acetyl-CoA carboxylase, biotin carboxylase subunit: accC (BW727_100888); acetyl-CoA carboxylase carboxyl transferase subunit alpha: accA (BW727_100886); acetyl-CoA carboxylase carboxyl transferase subunit beta: accD (BW727_100887); acetyl-CoA carboxylase biotin carboxyl carrier protein: accB (BW727_100890).
* Oxaloacetate <=> Phosphoenolpyruvate. ATP + Oxaloacetate <=> ADP + Phosphoenolpyruvate + CO2 (R00341, EC 4.1.1.49). Catalysed by phosphoenolpyruvate carboxykinase (ATP): BW727_100690.
* Phosphoenolpyruvate => Pyruvate. Nucleoside triphosphate + Pyruvate <=> NDP + Phosphoenolpyruvate (R02320, EC 2.7.1.40). Catalysed by pyruvate kinase: pyk.
* Oxaloacetate => Pyruvate. Oxaloacetate + 2 Sodium cation <=> Pyruvate + CO2 + 2 Sodium cation (R12212, EC 7.2.4.2). Catalysed by oxaloacetate decarboxylase (Na+ extruding) subunit alpha: BW727_101590; carboxybiotin decarboxylase: gcdB (BW727_101587).
* (S)-Malate <=> Fumarate. (S)-Malate <=> Fumarate + H2O (R01082, EC 4.2.1.2). Catalysed by fumarate hydratase, class II: fumC (BW727_101148).
* (S)-Lactate <=> Pyruvate. (S)-Lactate + NAD+ <=> Pyruvate + NADH + H+ (R00703, EC 1.1.1.27). Catalysed by L-lactate dehydrogenase: ldh (BW727_101485).
* Acetaldehyde <=> Acetyl-CoA. Acetaldehyde + CoA + NAD+ <=> Acetyl-CoA + NADH + H+ (R00228, EC 1.2.1.10). Catalysed by acetaldehyde dehydrogenase (acetylating): adhE_2 (BW727_100369); acetaldehyde dehydrogenase / alcohol dehydrogenase: adhE_3 (BW727_100585).
* Acetaldehyde <=> Acetate. Acetaldehyde + NAD+ + H2O <=> Acetate + NADH + H+ (R00710, EC 1.2.1.3). Catalysed by aldehyde dehydrogenase (NAD+): mdlD (BW727_101600).
* Ethanol <=> Acetaldehyde. Ethanol + NAD+ <=> Acetaldehyde + NADH + H+ (R00754, EC 1.1.1.1). Catalysed by S-(hydroxymethyl)glutathione dehydrogenase / alcohol dehydrogenase: frmA (BW727_101169); acetaldehyde dehydrogenase / alcohol dehydrogenase: adhE_3; alcohol dehydrogenase, propanol-preferring: adhA (BW727_100867).
* (R)-S-Lactoylglutathione => (R)-Lactate. (R)-S-Lactoylglutathione + H2O <=> Glutathione + (R)-Lactate (R01736, EC 3.1.2.6). Catalysed by hydroxyacylglutathione hydrolase: BW727_101678.
* Methylglyoxal <=> (S)-Lactaldehyde. (S)-Lactaldehyde + NADP+ <=> Methylglyoxal + NADPH + H+ (R02260, EC 1.1.1.283). Catalysed by methylglyoxal/glyoxal reductase: yvgN_1 (BW727_100319).
* (R)-S-Lactoylglutathione <=> Methylglyoxal. (R)-S-Lactoylglutathione <=> Glutathione + Methylglyoxal (R02530, EC 4.4.1.5). Catalysed by lactoylglutathione lyase: gloA (BW727_101126).

[Modules complete in this genome]
* Phosphate acetyltransferase-acetate kinase pathway, acetyl-CoA => acetate (M00579)
* Pyruvate oxidation, pyruvate => acetyl-CoA (M00307)
